MMP13
Organism: Bos taurus
Protein name: Collagenase 3

Receptors in cell-cell communication lists:
- LRP1: listed by ConnectomeDB2025; inferred from the human pair; PMID 10514495, 32694578